Organism: Carica papaya
Source: PlantRegMap
Method: promoter motif matches that lie in conserved elements or pass the FunTFBS conservation filter

Targets with a functional binding site (FunTFBS) (19):
evm.TU.supercontig_119.52, evm.TU.supercontig_126.36, evm.TU.supercontig_129.74, evm.TU.supercontig_130.53, evm.TU.supercontig_132.21, evm.TU.supercontig_142.59, evm.TU.supercontig_16.199, evm.TU.supercontig_20.92, evm.TU.supercontig_211.21, evm.TU.supercontig_25.57, evm.TU.supercontig_3.377, evm.TU.supercontig_3.503, evm.TU.supercontig_30.160, evm.TU.supercontig_4.68, evm.TU.supercontig_48.3, evm.TU.supercontig_60.75, evm.TU.supercontig_64.95, evm.TU.supercontig_70.1, evm.TU.supercontig_72.23

Targets with a motif in a conserved element (121):
evm.TU.supercontig_0.64, evm.TU.supercontig_1.222, evm.TU.supercontig_1.259, evm.TU.supercontig_1.334, evm.TU.supercontig_1007.3, evm.TU.supercontig_106.85, evm.TU.supercontig_107.31, evm.TU.supercontig_107.56, evm.TU.supercontig_107.82, evm.TU.supercontig_108.59, evm.TU.supercontig_109.32, evm.TU.supercontig_11.23, evm.TU.supercontig_11.85, evm.TU.supercontig_111.16, evm.TU.supercontig_111.44, evm.TU.supercontig_112.47, evm.TU.supercontig_114.1, evm.TU.supercontig_114.61, evm.TU.supercontig_119.55, evm.TU.supercontig_12.233, evm.TU.supercontig_128.47, evm.TU.supercontig_129.52, evm.TU.supercontig_13.181, evm.TU.supercontig_13.296, evm.TU.supercontig_131.22,
evm.TU.supercontig_1312.1, evm.TU.supercontig_135.39, evm.TU.supercontig_14.9, evm.TU.supercontig_155.27, evm.TU.supercontig_1565.1, evm.TU.supercontig_16.167, evm.TU.supercontig_16.3, evm.TU.supercontig_17.232, evm.TU.supercontig_170.36, evm.TU.supercontig_1731.1, evm.TU.supercontig_175.20, evm.TU.supercontig_18.176, evm.TU.supercontig_18.62, evm.TU.supercontig_19.177, evm.TU.supercontig_19.181, evm.TU.supercontig_19.203, evm.TU.supercontig_19.272, evm.TU.supercontig_195.17, evm.TU.supercontig_2.314, evm.TU.supercontig_2.372, evm.TU.supercontig_2.419, evm.TU.supercontig_200.24, evm.TU.supercontig_204.1, evm.TU.supercontig_2112.2, evm.TU.supercontig_215.12,
evm.TU.supercontig_222.22, evm.TU.supercontig_23.25, evm.TU.supercontig_240.1, evm.TU.supercontig_246.3, evm.TU.supercontig_26.249, evm.TU.supercontig_26.68, evm.TU.supercontig_263.12, evm.TU.supercontig_27.157, evm.TU.supercontig_27.18, evm.TU.supercontig_28.6, evm.TU.supercontig_292.1, evm.TU.supercontig_3.42, evm.TU.supercontig_3.97, evm.TU.supercontig_30.65, evm.TU.supercontig_34.142, evm.TU.supercontig_36.147, evm.TU.supercontig_36.160, evm.TU.supercontig_36.22, evm.TU.supercontig_368.1, evm.TU.supercontig_37.230, evm.TU.supercontig_39.50, evm.TU.supercontig_4.106, evm.TU.supercontig_4.193, evm.TU.supercontig_4.200, evm.TU.supercontig_4.210,
evm.TU.supercontig_4.36, evm.TU.supercontig_448.1, evm.TU.supercontig_46.105, evm.TU.supercontig_48.175, evm.TU.supercontig_48.176, evm.TU.supercontig_49.160, evm.TU.supercontig_49.165, evm.TU.supercontig_5.338, evm.TU.supercontig_50.23, evm.TU.supercontig_50.24, evm.TU.supercontig_51.160, evm.TU.supercontig_51.72, evm.TU.supercontig_51.74, evm.TU.supercontig_51.75, evm.TU.supercontig_51.77, evm.TU.supercontig_513.3, evm.TU.supercontig_53.8, evm.TU.supercontig_55.105, evm.TU.supercontig_56.86, evm.TU.supercontig_56.94, evm.TU.supercontig_57.21, evm.TU.supercontig_58.131, evm.TU.supercontig_58.76, evm.TU.supercontig_58.91, evm.TU.supercontig_59.6,
evm.TU.supercontig_597.1, evm.TU.supercontig_6.107, evm.TU.supercontig_6.108, evm.TU.supercontig_6.323, evm.TU.supercontig_604.3, evm.TU.supercontig_63.3, evm.TU.supercontig_64.115, evm.TU.supercontig_64.91, evm.TU.supercontig_678.1, evm.TU.supercontig_7.109, evm.TU.supercontig_70.6, evm.TU.supercontig_704.3, evm.TU.supercontig_8.29, evm.TU.supercontig_8.292, evm.TU.supercontig_8.88, evm.TU.supercontig_80.113, evm.TU.supercontig_808.2, evm.TU.supercontig_85.114, evm.TU.supercontig_91.49, evm.TU.supercontig_94.60, gevm.TU.contig_30279.2

Regulon: evm.TU.supercontig_1815.2 targets
